# Photosynthesis > photophosphorylation > photosystem II > assembly > assembly factor (LTO1)

Organism: Populus trichocarpa
Source: MapMan bin assignment (PLAZA 5.0)

Genes assigned to this bin (1):
- LOC18099120 (thiol-disulfide oxidoreductase LTO1)

Identifier: 1.1.1.3.18
Parent bin: Photosynthesis > photophosphorylation > photosystem II > assembly
